Guanine degradation in Nocardia brasiliensis ATCC 700358

Class: Purine metabolism. Proteins placed by automatic annotation (unreviewed entries).

Sub-pathway: xanthine from guanine
Step 1 of 1: guanine deaminase (EC 3.5.4.3). Genes: O3I_011240 (K0ESY3)
  guanine + H2O + H(+) = xanthine + NH4(+) [RHEA:14665]
